Pathway: Biosynthesis of vancomycin group antibiotics - Longicatena caecimuris
KEGG pathway lcg01055
Organism: Longicatena caecimuris (Prokaryotes > Bacteria > other Bacillota > Longicatena)
The steps and any description are KEGG's general ones. This genome's genes are matched to them by orthology.
Class: Metabolism > Metabolism of terpenoids and polyketides

Reactions
  dTDP-glucose => dTDP-4-oxo-6-deoxy-D-glucose. dTDP-glucose <=> dTDP-4-oxo-6-deoxy-D-glucose + H2O (R06513, EC 4.2.1.46). Catalysed by dTDP-glucose 4,6-dehydratase: spsJ (L3BBH23_23180).
  dTDP-4-oxo-6-deoxy-D-glucose => dTDP-3,4-dioxo-2,6-dideoxy-D-glucose. dTDP-4-oxo-6-deoxy-D-glucose <=> dTDP-3,4-dioxo-2,6-dideoxy-D-glucose + H2O (R05518, EC 4.2.1.159). Catalysed by dTDP-4-dehydro-6-deoxy-alpha-D-glucopyranose 2,3-dehydratase: L3BBH23_23160.
  (S)-4-Hydroxymandelate => 4-Hydroxyphenylglyoxylate. (S)-4-Hydroxymandelate + Oxygen <=> 4-Hydroxyphenylglyoxylate + Hydrogen peroxide (R06633, EC 1.1.3.46). Catalysed by 4-hydroxymandelate oxidase: L3BBH23_07350.
